A pathway in Gallus gallus.

Interactions:
- Flow / Shear stress -> NOTCH1
- (DLL1, DLL3, DLL4, JAG1, JAG2) -> NOTCH1
- cell -> Extracellular Matrix

Genes and proteins (16): SOX6, NOTCH1, LPAR1, VEGFA, PELO, FGFR3, GJA5, SAT1, ALPL, CALU, MGP, PLAT, DLL1, DLL4, JAG1, JAG2

Pathway name: NOTCH1 regulation of endothelial cell calcification
Organism: Gallus gallus. WikiPathways WP3413.
This pathway was inferred from Homo sapiens pathway WP3413.gpml (WP3413_r137969) with a 94.0% conversion rate.
Classified as: regulatory pathway

Model of NOTCH1 regulation of human endothelial cell calcification.


Proteins on this pathway have targeted assays available via the CPTAC Assay Portal.

Diagram labels: Valve endothelium; Calcification; Interstitial Cell
References:
- White MP et al. (2015) NOTCH1 regulates matrix gla protein and calcificationgene networks in human valve endothelium. J Mol Cell Cardiol. PMID 25871831